# Novobiocin biosynthesis - Sulfuriferula nivalis
KEGG pathway sniv00401
Organism: Sulfuriferula nivalis (Prokaryotes > Bacteria > Betaproteobacteria > Sulfuriferula)
The steps and any description are KEGG's general ones. This genome's genes are matched to them by orthology.
Only part of this genome's gene assignments is listed here.
Class: Metabolism > Biosynthesis of other secondary metabolites

[Reactions]
L-Tyrosine <=> 3-(4-Hydroxyphenyl)pyruvate. L-Tyrosine + 2-Oxoglutarate <=> 3-(4-Hydroxyphenyl)pyruvate + L-Glutamate (R00734, EC 2.6.1.1, 2.6.1.9). Catalysed by aspartate aminotransferase: aspC (SFSGTM_11940); histidinol-phosphate aminotransferase: hisC (SFSGTM_08740), hisC2 (SFSGTM_13830).
